7,8-dihydroneopterin triphosphate biosynthesis in Brumimicrobium salinarum

Class: Cofactor biosynthesis. Proteins placed by automatic annotation (unreviewed entries).

Sub-pathway: 7,8-dihydroneopterin triphosphate from GTP
Step 1 of 1: GTP cyclohydrolase I (EC 3.5.4.16). Genes: folE (CW751_09345, A0A2I0R1V2)
  GTP + H2O = 7,8-dihydroneopterin 3'-triphosphate + formate + H(+) [RHEA:17473]
